Organism: Mesosutterella multiformis. Proteins placed by automatic annotation (unreviewed entries).

Sub-pathway: 3-deoxy-D-manno-octulosonate from D-ribulose 5-phosphate
Step 2 of 3: 3-deoxy-8-phosphooctulonate synthase (EC 2.5.1.55). Genes: kdsA (MESMUL_02070, A0A388SB34)
  D-arabinose 5-phosphate + phosphoenolpyruvate + H2O = 3-deoxy-alpha-D-manno-2-octulosonate-8-phosphate + phosphate [RHEA:14053]

Pathway: 3-deoxy-D-manno-octulosonate biosynthesis (carbohydrate biosynthesis) in Mesosutterella multiformis.
